2-deoxy-D-ribose 1-phosphate degradation in Filimonas effusa

Class: Carbohydrate degradation. Proteins placed by automatic annotation (unreviewed entries).

Sub-pathway: D-glyceraldehyde 3-phosphate and acetaldehyde from 2-deoxy-alpha-D-ribose 1-phosphate
Step 2 of 2: deoxyribose-phosphate aldolase (EC 4.1.2.4). Genes: deoC (ESB13_20980, A0A4Q1D175)
  2-deoxy-D-ribose 5-phosphate = D-glyceraldehyde 3-phosphate + acetaldehyde [RHEA:12821]
